Lipoprotein biosynthesis (diacylglyceryl transfer) in Polymorphum gilvum SL003B-26A1

Class: Protein modification. Proteins placed by automatic annotation (unreviewed entries).

Member: phosphatidylglycerol--prolipoprotein diacylglyceryl transferase (EC 2.5.1.145). Genes: lgt (SL003B_1196, F2J0F7)
  L-cysteinyl-[prolipoprotein] + a 1,2-diacyl-sn-glycero-3-phospho-(1'-sn-glycerol) = an S-1,2-diacyl-sn-glyceryl-L-cysteinyl-[prolipoprotein] + sn-glycerol 1-phosphate + H(+) [RHEA:56712]
